Aromatic Compounds Degradation, B Ketoadipate pathway in Bacillus campisalis SA2 6
Subsystem of EMBL GEMs Bacillus campisalis SA2 6, a genome-scale metabolic model of Bacillus campisalis SA2 6. It holds 5 reactions and 1 gene.
The model file names no subsystems; reactions are grouped by the subsystem or pathway that their identifiers have in BiGG, VMH, KEGG or MetaCyc, so a group may be only a fragment of its pathway.

reaction | equation | compartment | EC | gene rule | PMID
CATDOX: Catechol 1,2-dioxygenase; | O2 + Catechol => 2 H+ + Cis,cis-Muconate | cytosol | 1.13.11.1 | - | -
MUCCYCI: Muconate cycloisomerase | H+ + Cis,cis-Muconate <=> Mucolactone | cytosol | 5.5.1.1 | - | -
MUCLI: Mucolactone isomerase | Mucolactone <=> 5-Oxo-4,5-dihydrofuran-2-acetate | cytosol | 5.3.3.4 | - | -
OXOAEL: 3-oxoadipate enol-lactone hydrolase | H2O + 5-Oxo-4,5-dihydrofuran-2-acetate => H+ + 3-Oxoadipate | cytosol | 3.1.1.24 | WP_046526183.1 | -
3OADPCOAT: 3-oxoadipate CoA-transferase | Succinyl-CoA + 3-Oxoadipate => 3-Oxoadipyl-CoA + Succinate | cytosol | 2.8.3.6 | - | -